L-histidine biosynthesis in Mesonia phycicola

Class: Amino-acid biosynthesis. Proteins placed by automatic annotation (unreviewed entries).

Sub-pathway: L-histidine from 5-phospho-alpha-D-ribose 1-diphosphate
Step 1 of 9: ATP phosphoribosyltransferase (EC 2.4.2.17). Genes: hisG (SAMN04488096_10487, A0A1M6DNF2)
  1-(5-phospho-beta-D-ribosyl)-ATP + diphosphate = 5-phospho-alpha-D-ribose 1-diphosphate + ATP [RHEA:18473]
Step 3 of 9: phosphoribosyl-AMP cyclohydrolase (EC 3.5.4.19); phosphoribosyl-ATP diphosphatase (EC 3.6.1.31). Genes: hisI (SAMN04488096_10480, A0A1M6DN35)
  1-(5-phospho-beta-D-ribosyl)-5'-AMP + H2O = 1-(5-phospho-beta-D-ribosyl)-5-[(5-phospho-beta-D-ribosylamino)methylideneamino]imidazole-4-carboxamide [RHEA:20049]
  1-(5-phospho-beta-D-ribosyl)-ATP + H2O = 1-(5-phospho-beta-D-ribosyl)-5'-AMP + diphosphate + H(+) [RHEA:22828]
Step 4 of 9: 1-(5-phosphoribosyl)-5-[(5-phosphoribosylamino)methylideneamino]imidazole-4-carboxamide isomerase (EC 5.3.1.16). Genes: hisA (SAMN04488096_10482, A0A1M6DN96)
  1-(5-phospho-beta-D-ribosyl)-5-[(5-phospho-beta-D-ribosylamino)methylideneamino]imidazole-4-carboxamide = 5-[(5-phospho-1-deoxy-D-ribulos-1-ylimino)methylamino]-1-(5-phospho-beta-D-ribosyl)imidazole-4-carboxamide [RHEA:15469]
Step 5 of 9: imidazole glycerol-phosphate synthase (EC 4.3.2.10). Genes: hisF (SAMN04488096_10481, A0A1M6DN43)
  5-[(5-phospho-1-deoxy-D-ribulos-1-ylimino)methylamino]-1-(5-phospho-beta-D-ribosyl)imidazole-4-carboxamide + L-glutamine = D-erythro-1-(imidazol-4-yl)glycerol 3-phosphate + 5-amino-1-(5-phospho-beta-D-ribosyl)imidazole-4-carboxamide + L-glutamate + H(+) [RHEA:24793]
Step 5 of 9: imidazole glycerol-phosphate synthase (EC 4.3.2.10); glutaminase (EC 3.5.1.2). Genes: hisH (SAMN04488096_10483, A0A1M6DNB1)
  5-[(5-phospho-1-deoxy-D-ribulos-1-ylimino)methylamino]-1-(5-phospho-beta-D-ribosyl)imidazole-4-carboxamide + L-glutamine = D-erythro-1-(imidazol-4-yl)glycerol 3-phosphate + 5-amino-1-(5-phospho-beta-D-ribosyl)imidazole-4-carboxamide + L-glutamate + H(+) [RHEA:24793]
  L-glutamine + H2O = L-glutamate + NH4(+) [RHEA:15889]
Step 6 of 9: imidazoleglycerol-phosphate dehydratase (EC 4.2.1.19); histidinol-phosphatase (EC 3.1.3.15). Genes: hisB (SAMN04488096_10484, A0A1M6DMZ4)
  D-erythro-1-(imidazol-4-yl)glycerol 3-phosphate = 3-(imidazol-4-yl)-2-oxopropyl phosphate + H2O [RHEA:11040]
  L-histidinol phosphate + H2O = L-histidinol + phosphate [RHEA:14465]
Step 7 of 9: histidinol-phosphate transaminase (EC 2.6.1.9). Genes: hisC (SAMN04488096_10485, A0A1M6DNG2)
  L-histidinol phosphate + 2-oxoglutarate = 3-(imidazol-4-yl)-2-oxopropyl phosphate + L-glutamate [RHEA:23744]
Step 9 of 9: histidinol dehydrogenase (EC 1.1.1.23). Genes: hisD (SAMN04488096_10486, A0A1M6DND4)
  L-histidinol + 2 NAD(+) + H2O = L-histidine + 2 NADH + 3 H(+) [RHEA:20641]
